Pathway: Sulfur metabolism - Citrobacter portucalensis
KEGG pathway cpot00920
Organism: Citrobacter portucalensis (Prokaryotes > Bacteria > Enterobacteria > Citrobacter)
Genes are placed on KEGG's reference pathway by orthology. The organism may not use every step.
Class: Metabolism > Energy metabolism

Assimilatory sulfate reduction, sulfate => H2S (module M00176, complete in this genome)
1. Sulfate <=> Adenylyl sulfate. ATP + Sulfate <=> Diphosphate + Adenylyl sulfate (R00529, EC 2.7.7.4). Catalysed by sulfate adenylyltransferase subunit 1: cysN (FOB25_16355); sulfate adenylyltransferase subunit 2: cysD (FOB25_16350).
2. Adenylyl sulfate => 3'-Phosphoadenylyl sulfate. ATP + Adenylyl sulfate <=> ADP + 3'-Phosphoadenylyl sulfate (R00509, EC 2.7.1.25). Catalysed by adenylylsulfate kinase: cysC (FOB25_16360).
3. 3'-Phosphoadenylyl sulfate => Sulfite. Thioredoxin + 3'-Phosphoadenylyl sulfate <=> Thioredoxin disulfide + Sulfite + Adenosine 3',5'-bisphosphate (R02021, EC 1.8.4.8). Catalysed by phosphoadenosine phosphosulfate reductase: cysH (FOB25_16340).
4. Sulfite <=> Hydrogen sulfide. Hydrogen sulfide + 3 NADP+ + 3 H2O <=> Sulfite + 3 NADPH + 3 H+ (R00858, EC 1.8.1.2). Catalysed by sulfite reductase (NADPH) flavoprotein alpha-component: cysJ (FOB25_16325); sulfite reductase (NADPH) hemoprotein beta-component: cysI (FOB25_16330).

Cysteine biosynthesis, serine => cysteine (module M00021, complete in this genome)
1. L-Serine => O-Acetyl-L-serine. L-Serine + Acetyl-CoA <=> O-Acetyl-L-serine + CoA (R00586, EC 2.3.1.30). Catalysed by serine O-acetyltransferase: cysE (FOB25_12035).
2. O-Acetyl-L-serine + Hydrogen sulfide => L-Cysteine. O-Acetyl-L-serine + Hydrogen sulfide <=> L-Cysteine + Acetate (R00897, EC 2.5.1.47). Catalysed by cysteine synthase: FOB25_05530, cysK (FOB25_18365).

Further reactions
* 3'-Phosphoadenylyl sulfate => Adenylyl sulfate. 3'-Phosphoadenylyl sulfate + H2O <=> Adenylyl sulfate + Orthophosphate (R00508, EC 3.1.3.7). Catalysed by 3'(2'), 5'-bisphosphate nucleotidase: cysQ (FOB25_08735).
* O-Succinyl-L-homoserine + Hydrogen sulfide => Succinate + L-Homocysteine. O-Succinyl-L-homoserine + Hydrogen sulfide <=> L-Homocysteine + Succinate (R01288, EC 2.5.1.48). Catalysed by cystathionine gamma-synthase: metB (FOB25_10250).
* Dimethyl sulfoxide => Dimethyl sulfide. Dimethyl sulfide + Menaquinone + H2O <=> Dimethyl sulfoxide + Menaquinol (R09501, EC 1.8.5.3). Catalysed by anaerobic dimethyl sulfoxide reductase subunit A: dmsA (FOB25_03270); anaerobic dimethyl sulfoxide reductase subunit B: dmsB (FOB25_00190), dmsB (FOB25_03265); anaerobic dimethyl sulfoxide reductase subunit C: FOB25_03260.
* Thiosulfate => Sulfite. Thiosulfate + Cyanide ion <=> Sulfite + Thiocyanate (R01931, EC 2.8.1.1). Catalysed by thiosulfate/3-mercaptopyruvate sulfurtransferase: sseA (FOB25_17890); thiosulfate sulfurtransferase: glpE (FOB25_12920); thiosulfate sulfurtransferase: pspE (FOB25_22625).
* Thiosulfate <=> Hydrogen sulfide + Sulfite. Thiosulfate + Menaquinol <=> Sulfite + Hydrogen sulfide + Menaquinone (R10149, EC 1.8.5.5). Catalysed by thiosulfate reductase / polysulfide reductase chain A: phsA (FOB25_20400); thiosulfate reductase electron transport protein: phsB (FOB25_20405); thiosulfate reductase cytochrome b subunit: FOB25_00910, FOB25_20410.
* Tetrathionate => Thiosulfate. Tetrathionate + 2 e- <=> 2 Thiosulfate (R10150). Catalysed by tetrathionate reductase subunit A: ttrA (FOB25_00960); tetrathionate reductase subunit B: ttrB (FOB25_00950); tetrathionate reductase subunit C: ttrC (FOB25_00955).
* L-Homoserine => O-Succinyl-L-homoserine. Succinyl-CoA + L-Homoserine <=> CoA + O-Succinyl-L-homoserine (R01777, EC 2.3.1.46). Catalysed by homoserine O-succinyltransferase/O-acetyltransferase: metA (FOB25_09875).
* Taurine => Sulfite. Taurine + 2-Oxoglutarate + Oxygen <=> Sulfite + Aminoacetaldehyde + Succinate + CO2 (R05320, EC 1.14.11.17). Catalysed by taurine dioxygenase: tauD (FOB25_05970).
* Alkanesulfonate => Sulfite. Alkanesulfonate + Reduced FMN + Oxygen <=> Aldehyde + FMN + Sulfite + H2O (R07210, EC 1.14.14.5). Catalysed by FMN reductase: ssuE (FOB25_03060); alkanesulfonate monooxygenase: ssuD (FOB25_03070).
* Methanesulfonic acid => Sulfite. Methanesulfonic acid + Reduced FMN + Oxygen <=> FMN + Sulfite + H2O + Formaldehyde (R10206, EC 1.14.14.34, 1.14.14.5). Catalysed by FMN reductase: ssuE; alkanesulfonate monooxygenase: ssuD.

Other genes on the map
* cysA (FOB25_18320): sulfate/thiosulfate ABC transporter ATP-binding protein CysA [K02045; EC 7.3.2.3]
* cysT (FOB25_18310): sulfate\/thiosulfate ABC transporter permease CysT [K02046]
* cysW (FOB25_18315): sulfate\/thiosulfate ABC transporter permease CysW [K02047]
* FOB25_18305: sulfate ABC transporter substrate-binding protein [K02048]
* tauB (FOB25_05980): taurine ABC transporter ATP-binding subunit [K10831; EC 7.6.2.7]
* tauA (FOB25_05985): taurine ABC transporter substrate-binding protein [K15551]
* tauC (FOB25_05975): taurine ABC transporter permease TauC [K15552]
* FOB25_03065: sulfonate ABC transporter substrate-binding protein [K15553]
* ssuC (FOB25_03075): aliphatic sulfonate ABC transporter permease SsuC [K15554]
* ssuB (FOB25_03080): aliphatic sulfonates ABC transporter ATP-binding protein [K15555; EC 7.6.2.14]
* FOB25_10400: sulfate ABC transporter substrate-binding protein [K23163]

Modules complete in this genome
* Cysteine biosynthesis, serine => cysteine (M00021)
* Assimilatory sulfate reduction, sulfate => H2S (M00176)
